Organism: Fulvivirga lutea S481, genome GCF_017068455.1 (Bacteroidota); 2 of 37 orthologous groups of one pathway present.

- MltE, Lytic murein transglycosylase or regulatory protein (may contain LysM/invasin domain), includes type III secretion system proteins IagB/IpgF/YsaH (COG0741): JR347_RS04380 (WP_205722837.1, 310 aa)
- YopM, Type III secretion system effector YopM, contains leucine-rich repeats (COG4886): JR347_RS09230 (WP_205723763.1, 1646 aa), JR347_RS09515 (WP_205720370.1, 987 aa), JR347_RS09675 (WP_205720402.1, 1691 aa), JR347_RS14360 (WP_205721282.1, 416 aa)
Not found in this genome: FlgN (COG3418), LcrH (COG6021), LcrQ (COG6030), SctA (COG6009), SctB (COG6010), SctD (COG6011), SctE (COG5613), SctF (COG6012), SctG (COG3126), SctI (COG6013), SctJ (COG4669), SctK (COG6014), SctL (COG1317), SctN (COG1157), SctO (COG6015), SctP (COG6016), SctQ (COG1886), SctR (COG4790), SctS (COG4794), SctT (COG4791), SctU (COG4792), SctV (COG4789), SctW (COG6017), SycN (COG6023), TyeA (COG6024), YlqH (COG2257), YopE (COG6025), YopH (COG5599), YopP (COG6026), YopR (COG6028), YopT (COG6029), YscB (COG6020), YscE (COG6019), YscG (COG6018), YscX (COG6022)

Pathway or system: Type III secretion system.
